RNA processing > RNA 3'-end processing > mRNA polyadenylation > Cleavage and Polyadenylation Specificity Factor (CPSF) complex > component Pfs2/FY
Medicago truncatula, MapMan bin assignment (PLAZA 5.0)

Identifier: 16.3.1.2.7
Parent bin: RNA processing > RNA 3'-end processing > mRNA polyadenylation > Cleavage and Polyadenylation Specificity Factor (CPSF) complex

Genes assigned to this bin (1):
- Medtr8g038550
